Lanosterol biosynthesis in Exophiala oligosperma

Class: Terpene metabolism. Proteins placed by automatic annotation (unreviewed entries).

Sub-pathway: lanosterol from farnesyl diphosphate
Step 2 of 3: squalene monooxygenase (EC 1.14.14.17). Genes: PV06_02698 (A0A0D2B4C9)
  squalene + reduced [NADPH--hemoprotein reductase] + O2 = (S)-2,3-epoxysqualene + oxidized [NADPH--hemoprotein reductase] + H2O + H(+) [RHEA:25282]
